Valine, leucine, and isoleucine metabolism in Mycobacterium salmoniphilum D16Q15
Subsystem of EMBL GEMs Mycobacterium salmoniphilum D16Q15, a genome-scale metabolic model of Mycobacterium salmoniphilum D16Q15. It holds 14 reactions and 12 genes.
The model file names no subsystems; reactions are grouped by the subsystem or pathway that their identifiers have in BiGG, VMH, KEGG or MetaCyc, so a group may be only a fragment of its pathway.

- H+ + 2 Pyruvate => (S)-2-Acetolactate + CO2 in the cytosol. Acetolactate synthase (EC 2.2.1.6), encoded by WP_078323957.1 and ilvN.
- (R)-2,3-Dihydroxy-3-methylbutanoate => 3-Methyl-2-oxobutanoate + H2O in the cytosol. Dihydroxy-acid dehydratase (2,3-dihydroxy-3-methylbutanoate) (EC 4.2.1.9), encoded by DSM43276_RS05870 or WP_078325876.1.
- 3-Methyl-2-oxobutanoate + Acetyl-CoA + H2O => 3-Carboxy-3-hydroxy-4-methylpentanoate + CoA + H+ in the cytosol. 2-isopropylmalate synthase (EC 2.3.3.13), encoded by WP_078324349.1.
- 2-Isopropylmaleate + H2O <=> 3-Carboxy-3-hydroxy-4-methylpentanoate in the cytosol. 2-isopropylmalate hydratase (EC 4.2.1.33), encoded by WP_078323977.1 and leuC.
- 2-Oxoglutarate + L-Valine <=> 3-Methyl-2-oxobutanoate + L-Glutamate in the cytosol. Valine transaminase (EC 2.6.1.6), encoded by WP_078326468.1.
- 2-Oxoglutarate + L-Isoleucine <=> (S)-3-Methyl-2-oxopentanoate + L-Glutamate in the cytosol. Isoleucine transaminase (EC 2.6.1.42), encoded by WP_078326468.1.
- 2-Oxoglutarate + L-Leucine <=> 4-Methyl-2-oxopentanoate + L-Glutamate in the cytosol. Leucine transaminase (EC 2.6.1.67), encoded by WP_078326468.1.
- 3-Carboxy-2-hydroxy-4-methylpentanoate + NAD+ => 3-Carboxy-4-methyl-2-oxopentanoate + H+ + NADH in the cytosol. 3-isopropylmalate dehydrogenase (EC 1.1.1.85), encoded by WP_078323968.1.
- 3-Carboxy-4-methyl-2-oxopentanoate + H+ => 4-Methyl-2-oxopentanoate + CO2 in the cytosol. 2-Oxo-4-methyl-3-carboxypentanoate decarboxylation (EC 1.1.1.85), spontaneous (no gene).
- 3-Carboxy-2-hydroxy-4-methylpentanoate <=> 2-Isopropylmaleate + H2O in the cytosol. 3-isopropylmalate dehydratase (EC 4.2.1.33), encoded by WP_078323977.1 and leuC.
- L-Threonine => 2-Oxobutanoate + Ammonium in the cytosol. L-threonine deaminase (EC 4.3.1.19), encoded by WP_078325118.1 or WP_078327010.1.
- 2-Oxobutanoate + H+ + Pyruvate => (S)-2-Aceto-2-hydroxybutanoate + CO2 in the cytosol. 2-aceto-2-hydroxybutanoate synthase (EC 2.2.1.6), no gene assigned.
- (S)-2-Aceto-2-hydroxybutanoate + H+ + NADPH <=> (R)-2,3-Dihydroxy-3-methylpentanoate + NADP+ in the cytosol. Ketol-acid reductoisomerase (2-Acetolactate) (EC 1.1.1.86), encoded by WP_078287464.1.
- (R)-2,3-Dihydroxy-3-methylpentanoate => (S)-3-Methyl-2-oxopentanoate + H2O in the cytosol. Dihydroxy-acid dehydratase (2,3-dihydroxy-3-methylpentanoate) (EC 4.2.1.9), encoded by DSM43276_RS05870.

Genes: WP_078323957.1, ilvN, DSM43276_RS05870, WP_078325876.1, WP_078326468.1, WP_078323968.1, WP_078323977.1, leuC, WP_078324349.1, WP_078287464.1, WP_078325118.1, WP_078327010.1